Arachidonic acid metabolism in Zea mays
Subsystem of Path2Models BMID000000140835, a genome-scale metabolic model of Zea mays. It holds 6 reactions and 10 genes.
The model assigns no subsystems; reactions are grouped by the KEGG pathway of their KEGG reaction, so a group may be only a fragment of its pathway. Arrows are two-way because the pipeline did not curate directions.

1. Glutathione: 15-HPETE oxidoreductase (MNXR17089_i), EC 1.11.1.9
   15(S)-HPETE(1-) + 2 glutathione <=> glutathione disulfide(2-) + H2O + 15(S)-HETE(1-)  (intracellular)
   Genes: LOC100273297 or LOC100280060 or LOC100280060 or LOC100283257 or LOC100272844 or LOC541968
   KEGG R07035

2. Glutathione: 5-HPETE oxidoreductase (MNXR60350_i), EC 1.11.1.9
   2 glutathione + 5(S)-HPTE <=> glutathione disulfide(2-) + H2O + 5-hydroxy-6E,8Z,11Z,14Z-icosatetraenoate  (intracellular)
   Genes: LOC100273297 or LOC100280060 or LOC100280060 or LOC100283257 or LOC100272844 or LOC541968
   KEGG R07034

3. Phosphatidylcholine 2-acylhydrolase (MNXR48431_i), EC 3.1.1.4
   arachidonate + 1-acylglycerophosphocholine <=> a 1,2-diacyl-sn-glycero-3-phosphocholine + H2O  (intracellular)
   Genes: LOC100191566 or LOC100382466
   KEGG R01317

4. (5-Glutamyl)-peptide:amino-acid 5-glutamyltransferase (MNXR59551_i), EC 2.3.2.2
   H(+) + an L-amino acid + leukotriene C4 <=> 5-L-glutamyl amino acid + leukotriene D4  (intracellular)
   Genes: LOC100281180
   KEGG R03867

5. (5Z,13E)-(15S)-9alpha,11alpha-epidioxy-15-hydroxyprosta-5,13- dienoate E-isomerase (MNXR4186_i), EC 5.3.99.3
   prostaglandin H2(1-) <=> prostaglandin E2  (intracellular)
   Genes: LOC100191300
   KEGG R02265

6. (5Z,13E)-(15S)-9alpha,11alpha,15-trihydroxyprosta-5,13-dienoate:NADP+ 9-oxidoreductase (MNXR1071_i), EC 1.1.1.184, 1.1.1.189
   H(+) + NADPH + prostaglandin E2 <=> prostaglandin F2alpha(1-) + NADP(+)  (intracellular)
   Genes: LOC100383687
   KEGG R02581

Genes: LOC100273297, LOC100280060, LOC100283257, LOC100272844, LOC541968, LOC100191566, LOC100382466, LOC100281180, LOC100191300, LOC100383687